Valine, leucine and isoleucine degradation - Paracoccus sanguinis
KEGG pathway psan00280
Organism: Paracoccus sanguinis (Prokaryotes > Bacteria > Alphaproteobacteria > Paracoccus)
Genes are placed on KEGG's reference pathway by orthology. The organism may not use every step.
Class: Metabolism > Amino acid metabolism

Propanoyl-CoA metabolism, propanoyl-CoA => succinyl-CoA (module M00741, complete in this genome)
1) Propanoyl-CoA => (S)-Methylmalonyl-CoA. ATP + Propanoyl-CoA + HCO3- <=> ADP + Orthophosphate + (S)-Methylmalonyl-CoA (R01859, EC 6.4.1.3). Catalysed by propionyl-CoA carboxylase alpha subunit: HGN31_14945; propionyl-CoA carboxylase beta subunit: HGN31_14975.
2) (S)-Methylmalonyl-CoA <=> (R)-Methylmalonyl-CoA. (R)-Methylmalonyl-CoA <=> (S)-Methylmalonyl-CoA (R02765, EC 5.1.99.1). Catalysed by methylmalonyl-CoA/ethylmalonyl-CoA epimerase: mce (HGN31_12750).
3) (R)-Methylmalonyl-CoA <=> Succinyl-CoA (R00833, EC 5.4.99.2). Catalysed by methylmalonyl-CoA mutase: scpA (HGN31_14930).

Leucine degradation, leucine => acetoacetate + acetyl-CoA (module M00036, partly present)
1) L-Leucine <=> 4-Methyl-2-oxopentanoate. L-Leucine + 2-Oxoglutarate <=> 4-Methyl-2-oxopentanoate + L-Glutamate (R01090, EC 2.6.1.42). Catalysed by branched-chain amino acid aminotransferase: HGN31_05275.
2) 4-Methyl-2-oxopentanoate + Enzyme N6-(lipoyl)lysine => [Dihydrolipoyllysine-residue (2-methylpropanoyl)transferase] S-(3-methylbutanoyl)dihydrolipoyllysine. Reaction R07601 then R07602. No gene is listed for this step.
3) [Dihydrolipoyllysine-residue (2-methylpropanoyl)transferase] S-(3-methylbutanoyl)dihydrolipoyllysine => 3-Methylbutanoyl-CoA + Enzyme N6-(dihydrolipoyl)lysine. Reaction R04097. No gene is listed for this step.
4) Enzyme N6-(dihydrolipoyl)lysine => Enzyme N6-(lipoyl)lysine. Enzyme N6-(dihydrolipoyl)lysine + NAD+ <=> Enzyme N6-(lipoyl)lysine + NADH + H+ (R07618, EC 1.8.1.4). Catalysed by dihydrolipoyl dehydrogenase: lpdA (HGN31_04170), lpdA (HGN31_13335), lpdA (HGN31_15985).
5) From the product of step 3: 3-Methylbutanoyl-CoA => 3-Methylcrotonyl-CoA. 3-Methylbutanoyl-CoA + FAD <=> 3-Methylcrotonyl-CoA + FADH2 (R04095, EC 1.3.8.4, 1.3.8.7). Catalysed by acyl-CoA dehydrogenase: HGN31_06340; isovaleryl-CoA dehydrogenase: HGN31_00720.
6) 3-Methylcrotonyl-CoA => 3-Methylglutaconyl-CoA. ATP + 3-Methylcrotonyl-CoA + HCO3- <=> ADP + Orthophosphate + 3-Methylglutaconyl-CoA (R04138, EC 6.4.1.4). Catalysed by 3-methylcrotonyl-CoA carboxylase alpha subunit: HGN31_00750; 3-methylcrotonyl-CoA carboxylase beta subunit: HGN31_00740.
7) 3-Methylglutaconyl-CoA <=> (S)-3-Hydroxy-3-methylglutaryl-CoA. (S)-3-Hydroxy-3-methylglutaryl-CoA <=> 3-Methylglutaconyl-CoA + H2O (R02085, EC 4.2.1.18). Catalysed by methylglutaconyl-CoA hydratase: HGN31_00765.
8) (S)-3-Hydroxy-3-methylglutaryl-CoA => Acetoacetate. (S)-3-Hydroxy-3-methylglutaryl-CoA <=> Acetyl-CoA + Acetoacetate (R01360, EC 4.1.3.4). Catalysed by hydroxymethylglutaryl-CoA lyase: HGN31_00760.

Further reactions
* (S)-2-Methylbutanoyl-CoA => 2-Methylbut-2-enoyl-CoA. (S)-2-Methylbutanoyl-CoA + Acceptor <=> 2-Methylbut-2-enoyl-CoA + Reduced acceptor (R03172, EC 1.3.8.7). Catalysed by acyl-CoA dehydrogenase: HGN31_06340.
* 2-Methylbut-2-enoyl-CoA => (2S,3S)-3-Hydroxy-2-methylbutanoyl-CoA. (2S,3S)-3-Hydroxy-2-methylbutanoyl-CoA <=> 2-Methylbut-2-enoyl-CoA + H2O (R04204, EC 4.2.1.17). Catalysed by 3-hydroxyacyl-CoA dehydrogenase / enoyl-CoA hydratase / 3-hydroxybutyryl-CoA epimerase: HGN31_03975.
* (2S,3S)-3-Hydroxy-2-methylbutanoyl-CoA <=> 2-Methylacetoacetyl-CoA. (2S,3S)-3-Hydroxy-2-methylbutanoyl-CoA + NAD+ <=> 2-Methylacetoacetyl-CoA + NADH + H+ (R04203, EC 1.1.1.35). Catalysed by 3-hydroxyacyl-CoA dehydrogenase / enoyl-CoA hydratase / 3-hydroxybutyryl-CoA epimerase: HGN31_03975.
* 2-Methylacetoacetyl-CoA => Propanoyl-CoA + Acetyl-CoA. Propanoyl-CoA + Acetyl-CoA <=> CoA + 2-Methylacetoacetyl-CoA (R00927, EC 2.3.1.16). Catalysed by acetyl-CoA acyltransferase: HGN31_14850.
* Acetyl-CoA <=> Acetoacetyl-CoA. 2 Acetyl-CoA <=> CoA + Acetoacetyl-CoA (R00238, EC 2.3.1.16, 2.3.1.9). Catalysed by acetyl-CoA C-acetyltransferase: HGN31_03970, HGN31_08430, HGN31_08750, HGN31_10095; acetyl-CoA acyltransferase: HGN31_14850.
* 2-Methylpropanoyl-CoA => 2-Methylprop-2-enoyl-CoA. 2-Methylpropanoyl-CoA + Acceptor <=> 2-Methylprop-2-enoyl-CoA + Reduced acceptor (R02661, EC 1.3.8.7). Catalysed by acyl-CoA dehydrogenase: HGN31_06340.
* 2-Methylprop-2-enoyl-CoA => (S)-3-Hydroxyisobutyryl-CoA. 2-Methylprop-2-enoyl-CoA + H2O <=> (S)-3-Hydroxyisobutyryl-CoA (R04224, EC 4.2.1.17). Catalysed by 3-hydroxyacyl-CoA dehydrogenase / enoyl-CoA hydratase / 3-hydroxybutyryl-CoA epimerase: HGN31_03975.
* (S)-3-Hydroxyisobutyrate <=> (S)-Methylmalonate semialdehyde. (S)-3-Hydroxyisobutyrate + NAD+ <=> (S)-Methylmalonate semialdehyde + NADH + H+ (R05066, EC 1.1.1.31). Catalysed by 3-hydroxyisobutyrate dehydrogenase: mmsB (HGN31_11665).
* (S)-Methylmalonate semialdehyde => Methylmalonate. (S)-Methylmalonate semialdehyde + NAD+ + H2O <=> Methylmalonate + NADH + H+ (R03869, EC 1.2.1.3). Catalysed by aldehyde dehydrogenase (NAD+): HGN31_08625, HGN31_09550, HGN31_11150.
* Methylmalonate => (R)-Methylmalonyl-CoA. Methylmalonate + CoA + ATP <=> (R)-Methylmalonyl-CoA + AMP + Diphosphate (R03383, EC 6.2.1.-). Catalysed by malonyl-CoA/methylmalonyl-CoA synthetase: HGN31_15700.
* 3-Methylcrotonyl-CoA <=> 3-Hydroxyisovaleryl-CoA. 3-Hydroxyisovaleryl-CoA <=> 3-Methylcrotonyl-CoA + H2O (R04137, EC 4.2.1.17). Catalysed by 3-hydroxyacyl-CoA dehydrogenase / enoyl-CoA hydratase / 3-hydroxybutyryl-CoA epimerase: HGN31_03975.
* Acetoacetate <=> Acetoacetyl-CoA. Succinyl-CoA + Acetoacetate <=> Succinate + Acetoacetyl-CoA (R00410, EC 2.8.3.5). Catalysed by 3-oxoacid CoA-transferase subunit A: HGN31_05590; 3-oxoacid CoA-transferase subunit B: HGN31_05585.
* L-Valine <=> 3-Methyl-2-oxobutanoic acid. L-Valine + 2-Oxoglutarate <=> 3-Methyl-2-oxobutanoic acid + L-Glutamate (R01214, EC 2.6.1.42). Catalysed by branched-chain amino acid aminotransferase: HGN31_05275.
* 2-Methyl-3-oxopropanoate => Propanoyl-CoA. 2-Methyl-3-oxopropanoate + CoA + NAD+ <=> Propanoyl-CoA + CO2 + NADH + H+ (R00922, EC 1.2.1.27). Catalysed by malonate-semialdehyde dehydrogenase (acetylating) / methylmalonate-semialdehyde dehydrogenase: HGN31_11685.
* L-Isoleucine <=> (S)-3-Methyl-2-oxopentanoic acid. L-Isoleucine + 2-Oxoglutarate <=> (S)-3-Methyl-2-oxopentanoic acid + L-Glutamate (R02199, EC 2.6.1.42). Catalysed by branched-chain amino acid aminotransferase: HGN31_05275.
* L-3-Aminoisobutanoate <=> (S)-Methylmalonate semialdehyde. L-Alanine + (S)-Methylmalonate semialdehyde <=> Pyruvate + L-3-Aminoisobutanoate (R04187, EC 2.6.1.18). Catalysed by beta-alanine--pyruvate transaminase: HGN31_01415.

Modules complete in this genome
* Propanoyl-CoA metabolism, propanoyl-CoA => succinyl-CoA (M00741)
